Pathway: Pentose phosphate pathway - Streptococcus oriscaviae
KEGG pathway sos00030
Organism: Streptococcus oriscaviae (Prokaryotes > Bacteria > Bacilli > Streptococcus)
Genes are placed on KEGG's reference pathway by orthology. The organism may not use every step.
Class: Metabolism > Carbohydrate metabolism

The pentose phosphate pathway is a process of glucose turnover that produces NADPH as reducing equivalents and pentoses as essential parts of nucleotides. There are two different phases in the pathway. One is irreversible oxidative phase in which glucose-6P is converted to ribulose-5P by oxidative decarboxylation, and NADPH is generated. The other is reversible non-oxidative phase in which phosphorylated sugars are interconverted to generate xylulose-5P, ribulose-5P, and ribose-5P. Phosphoribosyl pyrophosphate (PRPP) formed from ribose-5P is an activated compound used in the biosynthesis of histidine and purine/pyrimidine nucleotides. This pathway map also shows the Entner-Doudoroff pathway where 6-P-gluconate is dehydrated and then cleaved into pyruvate and glyceraldehyde-3P.

Pentose phosphate pathway, oxidative phase, glucose-6P => ribulose-5P (module M00006, complete in this genome):
(1) beta-D-Glucose 6-phosphate => D-Glucono-1,5-lactone 6-phosphate. beta-D-Glucose 6-phosphate + NADP+ <=> D-Glucono-1,5-lactone 6-phosphate + NADPH + H+ (R02736, EC 1.1.1.363, 1.1.1.49). Catalysed by glucose-6-phosphate 1-dehydrogenase: INT76_02620. Alternatively: beta-D-Glucose 6-phosphate + NAD+ <=> D-Glucono-1,5-lactone 6-phosphate + NADH + H+ (R10907, EC 1.1.1.363). Catalysed by glucose-6-phosphate 1-dehydrogenase: INT76_02620.
(2) D-Glucono-1,5-lactone 6-phosphate => 6-Phospho-D-gluconate. D-Glucono-1,5-lactone 6-phosphate + H2O <=> 6-Phospho-D-gluconate (R02035, EC 3.1.1.31). Catalysed by 6-phosphogluconolactonase: INT76_02445.
(3) 6-Phospho-D-gluconate => D-Ribulose 5-phosphate. 6-Phospho-D-gluconate + NADP+ <=> D-Ribulose 5-phosphate + CO2 + NADPH + H+ (R01528, EC 1.1.1.44). Catalysed by 6-phosphogluconate dehydrogenase: gndA (INT76_09740). Alternatively: 6-Phospho-D-gluconate + NAD+ <=> D-Ribulose 5-phosphate + CO2 + NADH + H+ (R10221, EC 1.1.1.343). Catalysed by 6-phosphogluconate dehydrogenase: gndA.

Pentose phosphate pathway (Pentose phosphate cycle) (module M00004, partly present):
(1) beta-D-Glucose 6-phosphate => D-Glucono-1,5-lactone 6-phosphate. Reaction R02736 (INT76_02620), as in step 1 of module M00006. Alternatively: Reaction R10907 (INT76_02620), as in step 1 of module M00006.
(2) D-Glucono-1,5-lactone 6-phosphate => 6-Phospho-D-gluconate. Reaction R02035 (INT76_02445), as in step 2 of module M00006.
(3) 6-Phospho-D-gluconate => D-Ribulose 5-phosphate. Reaction R01528 (gndA), as in step 3 of module M00006. Alternatively: Reaction R10221 (gndA), as in step 3 of module M00006.
(4) D-Ribulose 5-phosphate <=> D-Xylulose 5-phosphate (R01529, EC 5.1.3.1). Catalysed by ribulose-phosphate 3-epimerase: INT76_08120.
(5) From the product of step 3: D-Ribulose 5-phosphate <=> D-Ribose 5-phosphate. D-Ribose 5-phosphate <=> D-Ribulose 5-phosphate (R01056, EC 5.3.1.6). Catalysed by ribose 5-phosphate isomerase A: rpiA (INT76_00655).
(6) D-Ribose 5-phosphate + D-Xylulose 5-phosphate <=> Sedoheptulose 7-phosphate + D-Glyceraldehyde 3-phosphate. Sedoheptulose 7-phosphate + D-Glyceraldehyde 3-phosphate <=> D-Ribose 5-phosphate + D-Xylulose 5-phosphate (R01641, EC 2.2.1.1). Catalysed by transketolase: tkt (INT76_07795).
(7) Sedoheptulose 7-phosphate + D-Glyceraldehyde 3-phosphate <=> D-Erythrose 4-phosphate + D-Fructose 6-phosphate. Reaction R08575. No gene is listed for this step.
(8) D-Erythrose 4-phosphate + D-Xylulose 5-phosphate <=> D-Fructose 6-phosphate + D-Glyceraldehyde 3-phosphate. D-Fructose 6-phosphate + D-Glyceraldehyde 3-phosphate <=> D-Erythrose 4-phosphate + D-Xylulose 5-phosphate (R01067, EC 2.2.1.1). Catalysed by transketolase: tkt.
(9) D-Fructose 6-phosphate <=> alpha-D-Glucose 6-phosphate. alpha-D-Glucose 6-phosphate <=> D-Fructose 6-phosphate (R13199, EC 5.3.1.9). Catalysed by glucose-6-phosphate isomerase: INT76_07830.
(10) alpha-D-Glucose 6-phosphate <=> beta-D-Glucose 6-phosphate (R02739, EC 5.3.1.9). Catalysed by glucose-6-phosphate isomerase: INT76_07830.

Formaldehyde assimilation, ribulose monophosphate pathway (module M00345, partly present):
(1) D-Ribulose 5-phosphate + Formaldehyde <=> D-arabino-Hex-3-ulose 6-phosphate. Reaction R05338. No gene is listed for this step.
(2) D-arabino-Hex-3-ulose 6-phosphate <=> D-Fructose 6-phosphate. Reaction R05339. No gene is listed for this step.
(3) D-Fructose 6-phosphate => D-Fructose 1,6-bisphosphate. ATP + D-Fructose 6-phosphate <=> ADP + D-Fructose 1,6-bisphosphate (R00756, EC 2.7.1.11). Catalysed by 6-phosphofructokinase 1: pfkA (INT76_00850).
(4) D-Fructose 1,6-bisphosphate <=> D-Glyceraldehyde 3-phosphate. D-Fructose 1,6-bisphosphate <=> Glycerone phosphate + D-Glyceraldehyde 3-phosphate (R01068, EC 4.1.2.13). Catalysed by fructose-bisphosphate aldolase, class II: INT76_05595.

Further reactions:
2-Dehydro-3-deoxy-6-phospho-D-gluconate <=> D-Glyceraldehyde 3-phosphate + Pyruvate (R05605, EC 4.1.2.14). Catalysed by 2-dehydro-3-deoxyphosphogluconate aldolase / (4S)-4-hydroxy-2-oxoglutarate aldolase: INT76_10635.
D-Ribose 5-phosphate <=> 5-Phospho-alpha-D-ribose 1-diphosphate. ATP + D-Ribose 5-phosphate <=> AMP + 5-Phospho-alpha-D-ribose 1-diphosphate (R01049, EC 2.7.6.1). Catalysed by ribose-phosphate pyrophosphokinase: INT76_02065, INT76_07040.
2-Dehydro-3-deoxy-D-gluconate => 2-Dehydro-3-deoxy-6-phospho-D-gluconate. ATP + 2-Dehydro-3-deoxy-D-gluconate <=> ADP + 2-Dehydro-3-deoxy-6-phospho-D-gluconate (R01541, EC 2.7.1.45). Catalysed by 2-dehydro-3-deoxygluconokinase: INT76_10630.
D-Glyceraldehyde 3-phosphate => 3-Phospho-D-glycerate. D-Glyceraldehyde 3-phosphate + NADP+ + H2O <=> 3-Phospho-D-glycerate + NADPH + H+ (R01058, EC 1.2.1.9). Catalysed by glyceraldehyde-3-phosphate dehydrogenase (NADP+): INT76_02680.
D-Fructose 1,6-bisphosphate => D-Fructose 6-phosphate. D-Fructose 1,6-bisphosphate + H2O <=> D-Fructose 6-phosphate + Orthophosphate (R00762, EC 3.1.3.11). Catalysed by fructose-1,6-bisphosphatase III: INT76_05725.
alpha-D-Glucose 6-phosphate <=> beta-D-Fructose 6-phosphate (R02740, EC 5.3.1.9). Catalysed by glucose-6-phosphate isomerase: INT76_07830.
alpha-D-Ribose 1-phosphate <=> D-Ribose 5-phosphate (R01057, EC 5.4.2.2, 5.4.2.7). Catalysed by phosphoglucomutase: INT76_02015; phosphopentomutase: INT76_00660.
2-Deoxy-D-ribose 1-phosphate <=> 2-Deoxy-D-ribose 5-phosphate (R02749, EC 5.4.2.7). Catalysed by phosphopentomutase: INT76_00660.
2-Deoxy-D-ribose 5-phosphate <=> D-Glyceraldehyde 3-phosphate. 2-Deoxy-D-ribose 5-phosphate <=> D-Glyceraldehyde 3-phosphate + Acetaldehyde (R01066, EC 4.1.2.4). Catalysed by deoxyribose-phosphate aldolase: deoC (INT76_02135).

Modules complete in this genome:
PRPP biosynthesis, ribose-5P => PRPP (M00005)
Pentose phosphate pathway, oxidative phase, glucose-6P => ribulose-5P (M00006)
